# Nitrogen metabolism - Eubacterium sulci
KEGG pathway euu00910
Organism: Eubacterium sulci (Prokaryotes > Bacteria > Clostridia > unclassified Anaerovoracaceae)
Genes are placed on KEGG's reference pathway by orthology. The organism may not use every step.
Class: Metabolism > Energy metabolism

The biological process of the nitrogen cycle is a complex interplay among different microorganisms catalyzing different reactions, where nitrogen is found in various oxidation states ranging from +5 in nitrate to -3 in ammonia. The core nitrogen cycle involves four reduction pathways and two oxidation pathways. Nitrogen fixation is the process of reducing atmospheric molecular nitrogen to ammonia, a biologically useful reduced form incorporated into amino acids and other vital compounds. The ability of fixing atmospheric nitrogen by the nitrogenase enzyme complex is present in restricted prokaryotes (diazotrophs). The other reduction pathways are assimilatory nitrate reduction and dissimilatory nitrate reduction both for conversion to ammonia, and denitrification. Denitrification is a respiration in which nitrate or nitrite is reduced as a terminal electron acceptor under low oxygen or anoxic conditions, producing gaseous nitrogen compounds (N2, NO and N2O) to the atmosphere. The two oxidation pathways are nitrification and anaerobic ammonium oxidation (anammox). Nitrification is the oxidation of ammonia (NH3) with oxygen into nitrite followed by the oxidation of nitrite into nitrate. The first step is performed by ammonia-oxidizing microorganisms (e.g., Nitrosomonas and Nitrosococcus) and the second step by nitrite-oxidizing microorganisms (e.g., Nitrobacter). Anammox is a biochemical process of oxidizing ammonium (NH4+) into dinitrogen gas (N2) using nitrite as an electron acceptor. It occurs in the anammoxosome, a membrane bound compartment inside the cytoplasm, of anammox bacteria (e.g., Planctomycetes).

Reactions
  Nitrogen => Ammonia. 16 ATP + Nitrogen + 8 Reduced ferredoxin + 8 H+ + 16 H2O <=> 16 Orthophosphate + 16 ADP + 8 Oxidized ferredoxin + 2 Ammonia + Hydrogen (R05185, EC 1.18.6.1). Catalysed by nitrogenase iron protein NifH: ADJ67_02815.
  Ammonia => L-Glutamine. ATP + L-Glutamate + Ammonia <=> ADP + Orthophosphate + L-Glutamine (R00253, EC 6.3.1.2). Catalysed by glutamine synthetase: ADJ67_07875.
  L-Glutamate <=> Ammonia. L-Glutamate + NADP+ + H2O <=> 2-Oxoglutarate + Ammonia + NADPH + H+ (R00248, EC 1.4.1.4). Catalysed by glutamate dehydrogenase (NADP+): ADJ67_01775.
  Hydroxylamine => Ammonia. Ammonia + NAD+ + H2O <=> Hydroxylamine + NADH + H+ (R00143, EC 1.7.99.1). Catalysed by hydroxylamine reductase: ADJ67_03250.
  2-Nitropropane => Nitrite. Ethylnitronate + Oxygen + Reduced FMN <=> Acetaldehyde + Nitrite + FMN + H2O (R00025, EC 1.13.12.16). Catalysed by nitronate monooxygenase: ADJ67_02975.
